Organism: Ruegeria halocynthiae. Proteins placed by automatic annotation (unreviewed entries).

Sub-pathway: D-ribose 5-phosphate from beta-D-ribopyranose
Step 2 of 2: ribokinase (EC 2.7.1.15). Genes: rbsK (SAMN05444358_105125, A0A1H3BBF1)
  D-ribose + ATP = D-ribose 5-phosphate + ADP + H(+) [RHEA:13697]

Pathway: D-ribose degradation (carbohydrate metabolism) in Ruegeria halocynthiae.
